Pathway: Arginine biosynthesis - Bombella sp. ESL0368
KEGG pathway bob00220
Organism: Bombella sp. ESL0368 (Prokaryotes > Bacteria > Alphaproteobacteria > Bombella)
Genes are placed on KEGG's reference pathway by orthology. The organism may not use every step.
Class: Metabolism > Amino acid metabolism

Ornithine biosynthesis, glutamate => ornithine (module M00028, complete in this genome):
(1) L-Glutamate => N-Acetyl-L-glutamate. Acetyl-CoA + L-Glutamate <=> CoA + N-Acetyl-L-glutamate (R00259, EC 2.3.1.1). Catalysed by glutamate N-acetyltransferase / amino-acid N-acetyltransferase: argJ (GN304_02505).
(2) N-Acetyl-L-glutamate => N-Acetyl-L-glutamate 5-phosphate. ATP + N-Acetyl-L-glutamate <=> ADP + N-Acetyl-L-glutamate 5-phosphate (R02649, EC 2.7.2.8). Catalysed by acetylglutamate kinase: argB (GN304_03290).
(3) N-Acetyl-L-glutamate 5-phosphate => N-Acetyl-L-glutamate 5-semialdehyde. N-Acetyl-L-glutamate 5-semialdehyde + Orthophosphate + NADP+ <=> N-Acetyl-L-glutamate 5-phosphate + NADPH + H+ (R03443, EC 1.2.1.38). Catalysed by N-acetyl-gamma-glutamyl-phosphate reductase: argC (GN304_07970).
(4) N-Acetyl-L-glutamate 5-semialdehyde => N-Acetylornithine. N-Acetylornithine + 2-Oxoglutarate <=> N-Acetyl-L-glutamate 5-semialdehyde + L-Glutamate (R02283, EC 2.6.1.11). Catalysed by acetylornithine/N-succinyldiaminopimelate aminotransferase: GN304_08175.
(5) N-Acetylornithine <=> L-Ornithine. N-Acetylornithine + L-Glutamate <=> L-Ornithine + N-Acetyl-L-glutamate (R02282, EC 2.3.1.35). Catalysed by glutamate N-acetyltransferase / amino-acid N-acetyltransferase: argJ.

Arginine biosynthesis, ornithine => arginine (module M00844, complete in this genome):
(1) Carbamoyl phosphate + L-Ornithine => L-Citrulline. Carbamoyl phosphate + L-Ornithine <=> Orthophosphate + L-Citrulline (R01398, EC 2.1.3.3). Catalysed by ornithine carbamoyltransferase: argF (GN304_08180).
(2) L-Citrulline + L-Aspartate => N-(L-Arginino)succinate. ATP + L-Citrulline + L-Aspartate <=> AMP + Diphosphate + N-(L-Arginino)succinate (R01954, EC 6.3.4.5). Catalysed by argininosuccinate synthase: GN304_06145.
(3) N-(L-Arginino)succinate => L-Arginine + Fumarate. N-(L-Arginino)succinate <=> Fumarate + L-Arginine (R01086, EC 4.3.2.1). Catalysed by argininosuccinate lyase: argH (GN304_05110).

Ornithine-ammonia cycle (module M00978, partly present):
(1) Ammonia => L-Glutamine. ATP + L-Glutamate + Ammonia <=> ADP + Orthophosphate + L-Glutamine (R00253, EC 6.3.1.2). Catalysed by glutamine synthetase: glnA (GN304_00135).
(2) L-Glutamine => Carbamoyl phosphate. 2 ATP + L-Glutamine + HCO3- + H2O <=> 2 ADP + Orthophosphate + L-Glutamate + Carbamoyl phosphate (R00575, EC 6.3.5.5). Catalysed by carbamoyl-phosphate synthase large subunit: carB (GN304_06410); carbamoyl-phosphate synthase small subunit: carA (GN304_06405).
(3) Carbamoyl phosphate => L-Citrulline. Reaction R01398 (argF), as in step 1 of module M00844.
(4) L-Citrulline => N-(L-Arginino)succinate. Reaction R01954 (GN304_06145), as in step 2 of module M00844.
(5) N-(L-Arginino)succinate => L-Arginine. Reaction R01086 (argH), as in step 3 of module M00844.
(6) L-Arginine => CO2 + Ammonia. Reaction R13308. No gene is listed for this step.

Further reactions:
L-Glutamine => Ammonia. L-Glutamine + H2O <=> L-Glutamate + Ammonia (R00256, EC 3.5.1.2, 6.3.5.5). Catalysed by carbamoyl-phosphate synthase large subunit: carB; carbamoyl-phosphate synthase small subunit: carA; phosphoribosylformylglycinamidine synthase subunit PurQ / glutaminase: purQ (GN304_04130).
2-Oxoglutarate => L-Glutamate. L-Aspartate + 2-Oxoglutarate <=> Oxaloacetate + L-Glutamate (R00355, EC 2.6.1.1). Catalysed by aspartate aminotransferase: GN304_05885, GN304_05890.

Modules complete in this genome:
Ornithine biosynthesis, glutamate => ornithine (M00028)
Arginine biosynthesis, ornithine => arginine (M00844)
